# Lysine degradation - Pyrenophora tritici-repentis
KEGG pathway ptrr00310
Organism: Pyrenophora tritici-repentis (Eukaryotes > Fungi > Ascomycetes > Dothideomycetes)
Genes are placed on KEGG's reference pathway by orthology. The organism may not use every step.
Class: Metabolism > Amino acid metabolism

[Reactions]
5-Oxopentanoate <=> Glutarate. 5-Oxopentanoate + NAD+ + H2O <=> Glutarate + NADH + H+ (R02401, EC 1.2.1.20). Catalysed by succinate-semialdehyde dehydrogenase / glutarate-semialdehyde dehydrogenase: PtrM4_041520 (6345503).
Glutaryl-CoA => Crotonoyl-CoA. Glutaryl-CoA + Electron-transferring flavoprotein <=> Crotonoyl-CoA + Reduced electron-transferring flavoprotein + CO2 (R02488, EC 1.3.8.6). Catalysed by glutaryl-CoA dehydrogenase: PtrM4_025200 (6339008).
Crotonoyl-CoA => (S)-3-Hydroxybutanoyl-CoA. (S)-3-Hydroxybutanoyl-CoA <=> Crotonoyl-CoA + H2O (R03026, EC 4.2.1.17). Catalysed by enoyl-CoA hydratase: PtrM4_067470 (6341365), PtrM4_146910 (6346821).
Acetoacetyl-CoA => Acetyl-CoA. 2 Acetyl-CoA <=> CoA + Acetoacetyl-CoA (R00238, EC 2.3.1.9). Catalysed by acetyl-CoA C-acetyltransferase: PtrM4_062380 (6340892), PtrM4_136780 (6346235).
[Dihydrolipoyllysine-residue succinyltransferase] S-glutaryldihydrolipoyllysine => Glutaryl-CoA. Glutaryl-CoA + Enzyme N6-(dihydrolipoyl)lysine <=> CoA + [Dihydrolipoyllysine-residue succinyltransferase] S-glutaryldihydrolipoyllysine (R02571, EC 2.3.1.61). Catalysed by 2-oxoglutarate dehydrogenase E2 component (dihydrolipoamide succinyltransferase): PtrM4_069090 (6341509).
Enzyme N6-(dihydrolipoyl)lysine => Enzyme N6-(lipoyl)lysine. Enzyme N6-(dihydrolipoyl)lysine + NAD+ <=> Enzyme N6-(lipoyl)lysine + NADH + H+ (R07618, EC 1.8.1.4). Catalysed by dihydrolipoyl dehydrogenase: PtrM4_022690 (6339235).
L-Lysine <=> (3S)-3,6-Diaminohexanoate (R00461, EC 5.4.3.2). Catalysed by lysine 2,3-aminomutase: PtrM4_101820 (6344348).
L-Lysine => N6-(L-1,3-Dicarboxypropyl)-L-lysine. N6-(L-1,3-Dicarboxypropyl)-L-lysine + NAD+ + H2O <=> L-Lysine + 2-Oxoglutarate + NADH + H+ (R00715, EC 1.5.1.7). Catalysed by saccharopine dehydrogenase (NAD+, L-lysine forming): PtrM4_120610 (6343292).
N6-(L-1,3-Dicarboxypropyl)-L-lysine <=> L-2-Aminoadipate 6-semialdehyde. N6-(L-1,3-Dicarboxypropyl)-L-lysine + NADP+ + H2O <=> L-Glutamate + L-2-Aminoadipate 6-semialdehyde + NADPH + H+ (R02315, EC 1.5.1.10). Catalysed by saccharopine dehydrogenase (NADP+, L-glutamate forming): PtrM4_014470 (6339704), PtrM4_047610 (6344550).
L-Pipecolate => (S)-2,3,4,5-Tetrahydropyridine-2-carboxylate. L-Pipecolate + Oxygen <=> (S)-2,3,4,5-Tetrahydropyridine-2-carboxylate + Hydrogen peroxide (R02204, EC 1.5.3.7). Catalysed by sarcosine oxidase / L-pipecolate oxidase: PtrM4_048300 (6344614), PtrM4_148030 (6346712), PtrM4_147990 (6346716).
Protein lysine => Protein N6-methyl-L-lysine. Protein lysine + S-Adenosyl-L-methionine <=> Protein N6-methyl-L-lysine + S-Adenosyl-L-homocysteine (R03875, EC 2.1.1.354, 2.1.1.355, 2.1.1.359, 2.1.1.360). Catalysed by [histone H3]-lysine4 N-trimethyltransferase ASH1L: PtrM4_040160 (6345621); [histone H3]-lysine9 N-trimethyltransferase SUV39H: PtrM4_013270 (6338790); [histone H3]-lysine4 N-trimethyltransferase SETD1: PtrM4_032030 (6347031); [histone H3]-lysine79 N-trimethyltransferase: PtrM4_106910 (6343998); [histone H3]-lysine36 N-trimethyltransferase: PtrM4_093400 (6342188).
Protein N6-methyl-L-lysine => Protein N6,N6-dimethyl-L-lysine. S-Adenosyl-L-methionine + Protein N6-methyl-L-lysine <=> S-Adenosyl-L-homocysteine + Protein N6,N6-dimethyl-L-lysine (R04866, EC 2.1.1.354, 2.1.1.355, 2.1.1.359, 2.1.1.360, 2.1.1.362). Catalysed by [histone H3]-lysine4 N-trimethyltransferase ASH1L: PtrM4_040160; [histone H3]-lysine9 N-trimethyltransferase SUV39H: PtrM4_013270; [histone H3]-lysine4 N-trimethyltransferase SETD1: PtrM4_032030; [histone H3]-lysine79 N-trimethyltransferase: PtrM4_106910; [histone H4]-N-methyl-L-lysine20 N-methyltransferase: PtrM4_125150 (6347601); [histone H3]-lysine36 N-trimethyltransferase: PtrM4_093400.
Protein N6,N6-dimethyl-L-lysine => Protein N6,N6,N6-trimethyl-L-lysine. S-Adenosyl-L-methionine + Protein N6,N6-dimethyl-L-lysine <=> S-Adenosyl-L-homocysteine + Protein N6,N6,N6-trimethyl-L-lysine (R04867, EC 2.1.1.354, 2.1.1.355, 2.1.1.359, 2.1.1.360). Catalysed by [histone H3]-lysine4 N-trimethyltransferase ASH1L: PtrM4_040160; [histone H3]-lysine9 N-trimethyltransferase SUV39H: PtrM4_013270; [histone H3]-lysine4 N-trimethyltransferase SETD1: PtrM4_032030; [histone H3]-lysine79 N-trimethyltransferase: PtrM4_106910; [histone H3]-lysine36 N-trimethyltransferase: PtrM4_093400.
N6,N6,N6-Trimethyl-L-lysine => (3S)-3-Hydroxy-N6,N6,N6-trimethyl-L-lysine. N6,N6,N6-Trimethyl-L-lysine + 2-Oxoglutarate + Oxygen <=> (3S)-3-Hydroxy-N6,N6,N6-trimethyl-L-lysine + Succinate + CO2 (R03451, EC 1.14.11.8). Catalysed by trimethyllysine dioxygenase: PtrM4_146950 (6346816).
4-Trimethylammoniobutanal => 4-Trimethylammoniobutanoate. 4-Trimethylammoniobutanal + NAD+ + H2O <=> 4-Trimethylammoniobutanoate + NADH + H+ (R03283, EC 1.2.1.3). Catalysed by aldehyde dehydrogenase (NAD+): PtrM4_013040 (6338262), PtrM4_065050 (6341140), PtrM4_097130 (6341840), PtrM4_092270 (6342285), PtrM4_042680 (6345392), PtrM4_076110 (6348582), PtrM4_113320 (6350471).
